A KEGG organism pathway
Organism: Oerskovia sp. KBS0722 (Prokaryotes > Bacteria > Actinomycetota > Oerskovia)
Genes are placed on KEGG's reference pathway by orthology. The organism may not use every step.

Reaction sequence 1:
Step 1: D-Glucose 1-phosphate => dTDP-glucose. dTTP + D-Glucose 1-phosphate <=> Diphosphate + dTDP-glucose (R02328, EC 2.7.7.24). Catalysed by glucose-1-phosphate thymidylyltransferase: rfbA (FFI11_018050).
Step 2: dTDP-glucose => dTDP-4-oxo-6-deoxy-D-glucose. dTDP-glucose <=> dTDP-4-oxo-6-deoxy-D-glucose + H2O (R06513, EC 4.2.1.46). Catalysed by dTDP-glucose 4,6-dehydratase: rfbB (FFI11_018065).
Step 3: dTDP-4-oxo-6-deoxy-D-glucose <=> dTDP-4-dehydro-beta-L-rhamnose (R06514, EC 5.1.3.13). Catalysed by dTDP-4-dehydrorhamnose 3,5-epimerase: FFI11_018060.
Step 4: dTDP-4-dehydro-beta-L-rhamnose => dTDP-L-rhamnose. dTDP-L-rhamnose + NADP+ <=> dTDP-4-dehydro-beta-L-rhamnose + NADPH + H+ (R02777, EC 1.1.1.133). Catalysed by dTDP-4-dehydrorhamnose reductase: rfbD (FFI11_018055).

Further reactions:
- D-Glucose 1-phosphate <=> D-Glucose 6-phosphate (R08639, EC 5.4.2.2). Catalysed by phosphoglucomutase: FFI11_005260.
- D-Glucose 6-phosphate <=> 1D-myo-Inositol 3-phosphate (R07324, EC 5.5.1.4). Catalysed by myo-inositol-1-phosphate synthase: FFI11_000690, FFI11_003650.
- 1D-myo-Inositol 3-phosphate => myo-Inositol. 1D-myo-Inositol 3-phosphate + H2O <=> myo-Inositol + Orthophosphate (R01187, EC 3.1.3.25). Catalysed by myo-inositol-1(or 4)-monophosphatase: FFI11_014515.
- D-Glucose => D-Glucose 6-phosphate. ATP + D-Glucose <=> ADP + D-Glucose 6-phosphate (R00299, EC 2.7.1.2). Catalysed by glucokinase: FFI11_009400, FFI11_013335, FFI11_014685, FFI11_015845, FFI11_016250.

Name of this pathway: Streptomycin biosynthesis - Oerskovia sp. KBS0722
KEGG pathway oek00521
Class: Metabolism > Biosynthesis of other secondary metabolites

Modules complete in this genome:
- dTDP-L-Rha biosynthesis, Glc-1P => dTDP-L-Rha (M00793)
